MapMan bin: Solute transport > channels > mechanosensitive cation channel (MCA)
Species: Zea mays
Database: MapMan bin assignment (MapMan store resource 537)
Identifier: 24.3.6
Parent bin: Solute transport > channels

Genes assigned to this bin (4):
CNR13 LOC103627897 LOC103644086 LOC103644087
